Pathway: Quorum sensing - Limosilactobacillus panis
KEGG pathway lpas02024
Organism: Limosilactobacillus panis (Prokaryotes > Bacteria > Bacilli > Limosilactobacillus)
Projected from a reference pathway through KEGG orthologs, so not all of it need apply to this organism.
Class: Cellular Processes > Cellular community - prokaryotes

## Interactions and regulation (reference wiring, genes placed by orthology)
- Key: -> activation, -| inhibition, => induced expression, =| repressed expression, --- binding, -+- dissociation, ..> indirect effect, -/- lost interaction, ... state change.
- KZE55_05795 [luxS] is linked to R-THMF (relation type not given)

## Genes
- KZE55_05795: S-ribosylhomocysteine lyase [K07173; EC 4.4.1.21]
- ribD (KZE55_09710): bifunctional diaminohydroxyphosphoribosylaminopyrimidine deaminase/5-amino-6-(5-phosphoribosylamino)uracil reductase RibD [K11752; EC 3.5.4.26, 1.1.1.193]
- yidC (KZE55_06695): membrane protein insertase YidC [K03217]
- yidC (KZE55_09870): membrane protein insertase YidC [K03217]
- secE (KZE55_02425): preprotein translocase subunit SecE [K03073]
- secG (KZE55_02860): preprotein translocase subunit SecG [K03075]
- secY (KZE55_07655): preprotein translocase subunit SecY [K03076]
- yajC (KZE55_03630): preprotein translocase subunit YajC [K03210]
- secA (KZE55_02710): preprotein translocase subunit SecA [K03070; EC 7.4.2.8]
- ftsY (KZE55_06330): signal recognition particle-docking protein FtsY [K03110]
- ffh (KZE55_06320): signal recognition particle protein [K03106; EC 3.6.5.4]
